# RNA biosynthesis > RNA polymerase II-dependent transcription > RNA polymerase-II assembly and nuclear import > nuclear import factor (GPN1/QQT2)

Organism: Manihot esculenta
Source: MapMan bin assignment (MapMan store resource 540)

Genes assigned to this bin (2):
- LOC110621304 (GPN-loop GTPase QQT2)
- LOC110623492 (GPN-loop GTPase QQT2)

Identifier: 15.3.1.3
Parent bin: RNA biosynthesis > RNA polymerase II-dependent transcription > RNA polymerase-II assembly and nuclear import
